One subsystem of 2663847.3 (emmamglass/ProbioticsAndWomensHealth), a genome-scale metabolic model of Arsenicicoccus cauae: 13 reactions and 19 genes.
The model file names no subsystems; reactions are grouped by the subsystem or pathway that their identifiers have in BiGG, VMH, KEGG or MetaCyc, so a group may be only a fragment of its pathway.
The model names genes by KEGG entries, such as serj:SGUI_0473. These are probably homologs, not this organism's own genes.

reaction | equation | compartment | EC | gene rule | PMID
Glycerophosphodiester phosphodiesterase (Glycerophosphoethanolamine) | Glycerophosphoethanolamine + H2O → Glycerol-3-phosphate + Aminoethanol + H+ | cytosol | 3.1.4.2, 3.1.4.46 | serj:SGUI_0473 or ars:ADJ73_09660 or kfl:Kfla_4578 or glp:Glo7428_3320 or ars:ADJ73_14115 | -
CDPdiacylglycerol:sn-glycerol-3-phosphate 3-phosphatidyltransferase | CDP-diacylglycerol + Glycerol-3-phosphate ⇌ Phosphatidylglycerophosphate + CMP + H+ | cytosol | 2.7.8.5 | ars:ADJ73_14665 or ars:ADJ73_11840 | -
RXN-6841 | FAD + Glycerol-3-phosphate ⇌ Glycerone-phosphate + FADH2 | cytosol | 1.1.5.3, 1.1.99.5 | acom:CEW83_05775 or ica:Intca_0983 or ars:ADJ73_00720 or crs:FQB35_11585 | -
1.1.1.8-RXN | NAD + Glycerol-3-phosphate ⇌ NADH + H+ + Glycerone-phosphate | cytosol | 1.1.1.8, 1.1.1.94 | teh:GKE56_08185 or ars:ADJ73_15140 | -
Glycerol-3-Phosphate Dehydrogenase (Nad(P)+)-(Nadp) | NADP + Glycerol-3-phosphate ⇌ NADPH + H+ + Glycerone-phosphate | cytosol | 1.1.1.94 | teh:GKE56_08185 or ars:ADJ73_15140 | -
Phosphatidylglycerol cholinephosphohydrolase | Phosphatidylglycerol + H2O ⇌ H+ + Glycerol-3-phosphate + 1,2-Diacyl-sn-glycerol | cytosol | 3.1.4.3 | ars:ADJ73_08530 | -
CTP:sn-glycerol-3-phosphate cytidylyltransferase | CTP + Glycerol-3-phosphate ⇌ PPi + CDPglycerol | cytosol | 2.7.7.39 | - | -
Phosphatidylethanolamine Ethanolaminephosphohydrolase | Phosphatidylethanolamine + H2O ⇌ Phosphoethanolamine + H+ + 1,2-Diacyl-sn-glycerol | cytosol | 3.1.4.3 | ars:ADJ73_08530 | -
Sn-Glycero-3-Phosphocholine Glycerophosphohydrolase | Glycerophosphocholine + H2O → Choline + H+ + Glycerol-3-phosphate | cytosol | 3.1.4.2, 3.1.4.46 | serj:SGUI_0473 or ars:ADJ73_09660 or kfl:Kfla_4578 or glp:Glo7428_3320 or ars:ADJ73_14115 | -
Geranylgeranyl Diphosphate:Sn-3-O-(Geranylgeranyl)Glycerol 1-Phosphate Geranylgeranyltransferase | sn-3-O-(Geranylgeranyl)glycerol 1-phosphate + Geranylgeranyl diphosphate → 2,3-Bis-O-(geranylgeranyl)glycerol 1-phosphate + PPi + H+ | cytosol | 2.5.1.42 | gob:Gobs_0650 | -
cardiolipin synthase | 2 Phosphatidylglycerol ⇌ Glycerol + Cardiolipin | cytosol | 2.7.8.- | hoh:Hoch_4078 or xph:XppCFBP6546_13635 | -
Cdp-Diacylglycerol:Phosphatidylglycerol 3-Phosphatidyltransferase | Phosphatidylglycerol + CDP-diacylglycerol ⇌ Cardiolipin + CMP + H+ | cytosol | 2.7.8.- | ars:ADJ73_12190 | -
CTP:phosphatidate cytidyltransferase | CTP + 1,2-diacyl-sn-glycerol 3-phosphate ⇌ PPi + CDP-diacylglycerol | cytosol | 2.7.7.41 | ars:ADJ73_14835 | -

Genes: serj:SGUI_0473, ars:ADJ73_09660, kfl:Kfla_4578, glp:Glo7428_3320, ars:ADJ73_14115, ars:ADJ73_14665, ars:ADJ73_11840, acom:CEW83_05775, ica:Intca_0983, ars:ADJ73_00720, crs:FQB35_11585, ars:ADJ73_12190, teh:GKE56_08185, ars:ADJ73_15140, gob:Gobs_0650, hoh:Hoch_4078, xph:XppCFBP6546_13635, ars:ADJ73_14835, ars:ADJ73_08530

Subsystem: Glycerophospholipid metabolism